GDP-L-fucose biosynthesis via de novo pathway in Vespula germanica

Class: Nucleotide-sugar biosynthesis. Proteins placed by automatic annotation (unreviewed entries).

Other members. Genes: HZH68_014879 (A0A834MSL1), HZH68_013459 (A0A834MUZ0)
